A KEGG organism pathway
Organism: Desulfosporosinus orientis (Prokaryotes > Bacteria > Clostridia > Desulfosporosinus)
Genes are placed on KEGG's reference pathway by orthology. The organism may not use every step.

## Reactions
7-Methyl-3-oxo-6-octenoyl-CoA => 5-Methylhex-4-enoyl-CoA. 7-Methyl-3-oxo-6-octenoyl-CoA + CoA <=> 5-Methylhex-4-enoyl-CoA + Acetyl-CoA (R08091, EC 2.3.1.16). Catalysed by acetyl-CoA acyltransferase: Desor_0852, Desor_0874, Desor_1505, Desor_1227, Desor_2972, Desor_3957, Desor_1757.
5-Methyl-3-oxo-4-hexenoyl-CoA => 3-Methylcrotonyl-CoA. 5-Methyl-3-oxo-4-hexenoyl-CoA + CoA <=> 3-Methylcrotonyl-CoA + Acetyl-CoA (R08095, EC 2.3.1.16). Catalysed by acetyl-CoA acyltransferase: Desor_0852, Desor_0874, Desor_1505, Desor_1227, Desor_2972, Desor_3957, Desor_1757.
Citronellyl-CoA => Geranoyl-CoA. Citronellyl-CoA + Acceptor <=> Geranoyl-CoA + Reduced acceptor (R08089, EC 1.3.99.-). Catalysed by citronellyl-CoA dehydrogenase: Desor_4202.

Name of this pathway: Pinene, camphor and geraniol degradation - Desulfosporosinus orientis
KEGG pathway dor00907
Class: Metabolism > Metabolism of terpenoids and polyketides
